Target: Cyp46a1
Organism: Rattus norvegicus (translated from human by orthology)
Evidence: text mining, prediction, high-throughput screens or automatic expansion of pathway diagrams; not curated as such by hand
Identifier: F7EN52

Text-mined or predicted regulation:
E2f4 regulates transcription of Cyp46a1 [HTRIdb, PAZAR, DoRothEA confidence D; PMID 17531812]
Sp1 (Transcription factor Sp1) induces transcription of Cyp46a1 [ExTRI; PMID 18445135]
Sp4 induces transcription of Cyp46a1 [ExTRI; PMID 18445135]
Transcription factors without a cited paper, each regulates transcription of Cyp46a1: A0A8I5ZMQ8, Egr1, Ets1, Foxa1, Foxp1, Gata3, Hnf4a [PAZAR, DoRothEA confidence D]; Esr1 [HOCOMOCO, PAZAR, DoRothEA confidence C]; Esr2 [JASPAR, ReMap, DoRothEA confidence C]; Tfap2a [HOCOMOCO, ReMap, DoRothEA confidence C]; Tfap2c [HOCOMOCO, JASPAR, PAZAR, DoRothEA confidence C]